Pathway: Ribosome - Streptomyces incarnatus
KEGG pathway sinn03010
Organism: Streptomyces incarnatus (Prokaryotes > Bacteria > Actinomycetota > Streptomyces)
The steps and any description are KEGG's general ones. This genome's genes are matched to them by orthology.
Class: Genetic Information Processing > Translation

Genes
- ABB07_29585: 5S ribosomal RNA [K01985]
- rpsA (ABB07_28395): 30S ribosomal protein S1 [K02945]
- ABB07_10880: 30S ribosomal protein S2 [K02967]
- ABB07_15530: 30S ribosomal protein S3 [K02982]
- ABB07_31290: 30S ribosomal protein S4 [K02986]
- ABB07_15475: 30S ribosomal protein S5 [K02988]
- ABB07_19205: 30S ribosomal protein S6 [K02990]
- ABB07_15705: 30S ribosomal protein S7 [K02992]
- ABB07_15490: 30S ribosomal protein S8 [K02994]
- ABB07_15370: 30S ribosomal protein S9 [K02996]
- ABB07_15565: 30S ribosomal protein S10 [K02946]
- ABB07_15425: 30S ribosomal protein S11 [K02948]
- ABB07_15710: 30S ribosomal protein S12 [K02950]
- ABB07_15430: 30S ribosomal protein S13 [K02952]
- ABB07_07105: 30S ribosomal protein S14 [K02954]
- rpsN (ABB07_15495): 30S ribosomal protein S14 [K02954]
- ABB07_10235: 30S ribosomal protein S15 [K02956]
- ABB07_10965: 30S ribosomal protein S16 [K02959]
- ABB07_15515: 30S ribosomal protein S17 [K02961]
- ABB07_07080: 30S ribosomal protein S18 [K02963]
- ABB07_19215: 30S ribosomal protein S18 [K02963]
- ABB07_15540: 30S ribosomal protein S19 [K02965]
- ABB07_25335: 30S ribosomal protein S20 [K02968]
- ABB07_15740: 50S ribosomal protein L1 [K02863]
- ABB07_15545: 50S ribosomal protein L2 [K02886]
- ABB07_15560: 50S ribosomal protein L3 [K02906]
- ABB07_15555: 50S ribosomal protein L4 [K02926]
- ABB07_15500: 50S ribosomal protein L5 [K02931]
- ABB07_15485: 50S ribosomal protein L6 [K02933]
- ABB07_19220: 50S ribosomal protein L9 [K02939]
- ABB07_15730: 50S ribosomal protein L10 [K02864]
- ABB07_15745: 50S ribosomal protein L11 [K02867]
- ABB07_10820: hypothetical protein [K02935]
- ABB07_15725: 50S ribosomal protein L7 [K02935]
- ABB07_15375: 50S ribosomal protein L13 [K02871]
- ABB07_15510: 50S ribosomal protein L14 [K02874]
- ABB07_15465: 50S ribosomal protein L15 [K02876]
- ABB07_15525: 50S ribosomal protein L16 [K02878]
- ABB07_15415: 50S ribosomal protein L17 [K02879]
- ABB07_15480: 50S ribosomal protein L18 [K02881]
- rplS (ABB07_10945): 50S ribosomal protein L19 [K02884]
- ABB07_30685: 50S ribosomal protein L20 [K02887]
- ABB07_25185: 50S ribosomal protein L21 [K02888]
- ABB07_15535: 50S ribosomal protein L22 [K02890]
- ABB07_15550: 50S ribosomal protein L23 [K02892]
- ABB07_15505: 50S ribosomal protein L24 [K02895]
- ABB07_22195: 50S ribosomal protein L25 [K02897]
- ABB07_25190: 50S ribosomal protein L27 [K02899]
- ABB07_07100: 50S ribosomal protein L28 [K02902]
- ABB07_11195: 50S ribosomal protein L28 [K02902]
- ABB07_15520: 50S ribosomal protein L29 [K02904]
- ABB07_15470: 50S ribosomal protein L30 [K02907]
- ABB07_07090: 50S ribosomal protein L31 [K02909]
- ABB07_12375: 50S ribosomal protein L31 [K02909]
- ABB07_07060: 50S ribosomal protein L32 [K02911]
- ABB07_11150: 50S ribosomal protein L32 [K02911]
- ABB07_07095: 50S ribosomal protein L33 [K02913]
- ABB07_15815: 50S ribosomal protein L33 [K02913]
- ABB07_19070: 50S ribosomal protein L34 [K02914]
- ABB07_30680: 50S ribosomal protein L35 [K02916]
- rpmJ (ABB07_15435): 50S ribosomal protein L36 [K02919]
